Organism: Glycine max
Source: MapMan bin assignment (MapMan store resource 533)

Genes assigned to this bin (6):
glyma.03g059900, LOC100779862, LOC100785453, LOC100802316, LOC732613, LOC732614

MapMan bin: Solute transport > channels > VIC superfamily > cation channel (DMI1)
Identifier: 24.3.2.5
Parent bin: Solute transport > channels > VIC superfamily
